EMBL GEMs Weissella minor DSM 20014: Folate biosynthesis
Organism: Weissella minor DSM 20014
3 reactions and 2 genes.
The model file names no subsystems; reactions are grouped by the subsystem or pathway that their identifiers have in BiGG, VMH, KEGG or MetaCyc, so a group may be only a fragment of its pathway.

1. Dihydroneopterin aldolase (DHNPA_1)
   Dihydroneopterin → Glycolaldehyde + 2 Amino 4 hydroxy 6 hydroxymethyl 7 8 dihydropteridine  (cytosol)
   Genes: WP_057787934.1

2. Dihydropteroate synthase (DHPS)
   4-Aminobenzoate + 2 Amino 4 hydroxy 6 hydroxymethyl 7 8 dihydropteridine → Dihydropteroate + H2O  (cytosol)
   Genes: WP_057787928.1

3. PABB, EC 2.6.1.85
   Chorismate + Ammonium → 4-amino-4-deoxychorismate + H2O  (cytosol)

Genes: WP_057787934.1, WP_057787928.1